One subsystem of EMBL GEMs Croceicoccus naphthovorans PQ 2, a genome-scale metabolic model of Croceicoccus naphthovorans PQ 2: 3 reactions and 5 genes.
The model file names no subsystems; reactions are grouped by the subsystem or pathway that their identifiers have in BiGG, VMH, KEGG or MetaCyc, so a group may be only a fragment of its pathway.

- Crotonoyl-CoA + H+ + Nicotinamide adenine dinucleotide - reduced → Butanoyl-CoA + Nicotinamide adenine dinucleotide in the cytosol. Acyl-CoA dehydrogenase (butanoyl-CoA) (EC 1.3.99.2), encoded by WP_047820142.1 or WP_047821957.1.
- H+ + Trans-Hex-2-enoyl-CoA + Nicotinamide adenine dinucleotide - reduced → Hexanoyl-CoA (n-C6:0CoA) + Nicotinamide adenine dinucleotide in the cytosol. Acyl-CoA dehydrogenase (hexanoyl-CoA) (EC 1.3.1.44), encoded by WP_047821957.1.
- ATP + Coenzyme A + Tetradecanoate (n-C14:0) → AMP + Diphosphate + Tetradecanoyl-CoA (n-C14:0CoA) in the cytosol. Fatty acid  CoA ligase  tetradecanoate, encoded by WP_047820158.1 or WP_047820235.1 or WP_082134984.1.

Genes: WP_047820142.1, WP_047821957.1, WP_047820158.1, WP_047820235.1, WP_082134984.1

Subsystem: Fatty Acid Degradation